Galactose metabolism - Nitrosococcus halophilus
KEGG pathway nhl00052
Organism: Nitrosococcus halophilus (Prokaryotes > Bacteria > other Gammaproteobacteria > Nitrosococcus)
Genes are placed on KEGG's reference pathway by orthology. The organism may not use every step.
Class: Metabolism > Carbohydrate metabolism

## UDP-Galf biosynthesis, UDP-Glc => UDP-Galf (module M01004, complete in this genome)
1. UDP-glucose <=> UDP-alpha-D-galactose (R00291, EC 5.1.3.2). Catalysed by UDP-glucose 4-epimerase: Nhal_2370.
2. UDP-alpha-D-galactose <=> UDP-alpha-D-galactofuranose (R00505, EC 5.4.99.9). Catalysed by UDP-galactopyranose mutase: Nhal_0614.

## Further reactions
* D-Tagatose 6-phosphate <=> D-Tagatose 1,6-bisphosphate. D-Tagatose 6-phosphate + ATP <=> D-Tagatose 1,6-bisphosphate + ADP (R03236, EC 2.7.1.11). Catalysed by 6-phosphofructokinase 2: Nhal_1578; ATP-dependent phosphofructokinase / diphosphate-dependent phosphofructokinase: Nhal_0506.
* D-Tagatose 6-phosphate <=> D-Tagatose 1,6-bisphosphate. CTP + D-Tagatose 6-phosphate <=> CDP + D-Tagatose 1,6-bisphosphate (R03237, EC 2.7.1.11). Catalysed by 6-phosphofructokinase 2: Nhal_1578.
* D-Tagatose 6-phosphate <=> D-Tagatose 1,6-bisphosphate. UTP + D-Tagatose 6-phosphate <=> UDP + D-Tagatose 1,6-bisphosphate (R03238, EC 2.7.1.11). Catalysed by 6-phosphofructokinase 2: Nhal_1578.
* D-Tagatose 6-phosphate <=> D-Tagatose 1,6-bisphosphate. ITP + D-Tagatose 6-phosphate <=> IDP + D-Tagatose 1,6-bisphosphate (R03239, EC 2.7.1.11). Catalysed by 6-phosphofructokinase 2: Nhal_1578.
* alpha-D-Glucose <=> alpha-D-Glucose 6-phosphate. ATP + alpha-D-Glucose <=> ADP + alpha-D-Glucose 6-phosphate (R01786, EC 2.7.1.2). Catalysed by glucokinase: Nhal_3052.
* Sucrose => D-Glucose + D-Fructose. Sucrose + H2O <=> D-Fructose + D-Glucose (R00801, EC 3.2.1.20). Catalysed by alpha-glucosidase: Nhal_2126, Nhal_0410.
* D-Glucose 1-phosphate <=> UDP-glucose. UTP + D-Glucose 1-phosphate <=> Diphosphate + UDP-glucose (R00289, EC 2.7.7.9). Catalysed by UTP--glucose-1-phosphate uridylyltransferase: Nhal_2429.
* D-Glucose 1-phosphate <=> alpha-D-Glucose 6-phosphate (R00959, EC 5.4.2.2). Catalysed by phosphoglucomutase: Nhal_2091; phosphomannomutase / phosphoglucomutase: Nhal_3802.

## Compounds on the reference map, across all species
UDP-glucose; D-Glucose; UDP-alpha-D-galactose; D-Fructose 6-phosphate; Sucrose; D-Fructose; D-Glucose 1-phosphate; Glycerone phosphate; Glycerol; D-Glyceraldehyde 3-phosphate; D-Galactose; myo-Inositol; D-Mannose; Lactose; alpha-D-Glucose; alpha-D-Galactose 1-phosphate; Raffinose; D-Glyceraldehyde; alpha-D-Glucose 6-phosphate; D-Sorbitol; D-Tagatose; D-Galactonate; alpha-D-Galactose; D-Tagatose 6-phosphate; D-Galactose 6-phosphate; N-Acetyl-D-galactosamine; 2-Dehydro-3-deoxy-D-galactonate; alpha-D-Galactosyl-(1->3)-1D-myo-inositol; 2-Dehydro-3-deoxy-6-phospho-D-galactonate; Stachyose; Galactitol; D-Galactosamine; D-Galactono-1,5-lactone; D-Galactono-1,4-lactone; UDP-alpha-D-galactofuranose; D-Tagatose 1,6-bisphosphate; Lactose 6'-phosphate; Melibiitol; Epimelibiose; 3-beta-D-Galactosyl-sn-glycerol; Melibiose; D-Gal alpha 1->6D-Gal alpha 1->6D-Glucose; Galactan; Galactitol 1-phosphate; N-Acetyl-D-galactosamine 6-phosphate; D-Galactosamine 6-phosphate

## Modules complete in this genome
* UDP-Galf biosynthesis, UDP-Glc => UDP-Galf (M01004)

## Related pathways
* Glycolysis / Gluconeogenesis; Pentose phosphate pathway; Pentose and glucuronate interconversions; Fructose and mannose metabolism; Amino sugar and nucleotide sugar metabolism
